One subsystem of EMBL GEMs Desulfotalea psychrophila LSv54, a genome-scale metabolic model of Desulfotalea psychrophila LSv54: 11 reactions and 8 genes.
The model file names no subsystems; reactions are grouped by the subsystem or pathway that their identifiers have in BiGG, VMH, KEGG or MetaCyc, so a group may be only a fragment of its pathway.

1. Tetrahydrodipicolinate acetyltransferase, EC 2.3.1.-, 2.3.1.89
   Acetyl-CoA + H2O + 2,3,4,5-Tetrahydrodipicolinate → CoA + N Acetyl L 2 amino 6 oxopimelate  (cytosol)
   Genes: WP_041277819.1

2. Acetyl L L diaminopimelate aminotransferase
   L-Glutamate + N Acetyl L 2 amino 6 oxopimelate → 2-Oxoglutarate + N6 Acetyl LL 2 6 diaminopimelate  (cytosol)
   Genes: WP_011188851.1

3. N6 acetyl LL 2 6 diaminoheptanedioate amidohydrolase
   H2O + N6 Acetyl LL 2 6 diaminopimelate ⇌ LL-2,6-Diaminoheptanedioate + Acetate  (cytosol)

4. D alanyl aminopeptidase, EC 3.4.13.22
   D-Alanyl-D-alanine + H2O → 2 D-Alanine  (extracellular space)
   Genes: WP_011188106.1

5. 3 hydroxyisobutyrate dehydrogenase
   NAD+ + 3-Hydroxy-2-methylpropanoate → H+ + NADH + 2R 2 Methyl 3 oxopropanoate  (cytosol)

6. Imidazoleglycerol phosphate dehydratase, EC 4.2.1.19
   D-erythro-1-(Imidazol-4-yl)glycerol 3-phosphate + H+ → H2O + 3-(Imidazol-4-yl)-2-oxopropyl phosphate  (cytosol)
   Genes: WP_011188569.1

7. Histidinol phosphate transaminase, EC 2.6.1.9
   L-Glutamate + 3-(Imidazol-4-yl)-2-oxopropyl phosphate → 2-Oxoglutarate + H+ + L-Histidinol phosphate  (cytosol)
   Genes: WP_011187887.1

8. Imidazolonepropionase, EC 3.5.2, 3.5.2.7
   H2O + 4-Imidazolone-5-propanoate → N-Formimidoyl-L-glutamate  (cytosol)
   Genes: WP_011189592.1

9. Methylmalonate semialdehyde dehydrogenase  acylating
   CoA + NAD+ + S Methylmalonate semialdehyde → CO2 + NADH + Propanoyl-CoA  (cytosol)
   Genes: WP_011189156.1

10. L methionine S oxide reductase  trdrd, EC 1.8.4.13, 1.8.4.14
   Reduced thioredoxin + L Methionine S oxide → H2O + L-Methionine + Oxidized thioredoxin  (cytosol)
   Genes: WP_011188468.1

11. L methionine S oxide reductase  H2O2
   Hydrogen peroxide + L-Methionine → H2O + L Methionine S oxide  (cytosol)
   Genes: WP_011188468.1

Genes: WP_041277819.1, WP_011188851.1, WP_011188106.1, WP_011187887.1, WP_011188569.1, WP_011189592.1, WP_011188468.1, WP_011189156.1

Subsystem: Amino acids and related molecules